Hopanoid biosynthesis in Rhodopirellula islandica

Class: Secondary metabolite biosynthesis. Proteins placed by automatic annotation (unreviewed entries).

Other members. Genes: RISK_003928 (A0A0J1EEP6)
